Organism: Methyloceanibacter superfactus. Proteins placed by automatic annotation (unreviewed entries).

Sub-pathway: (R)-pantoate from 3-methyl-2-oxobutanoate
Step 1 of 2: 3-methyl-2-oxobutanoate hydroxymethyltransferase (EC 2.1.2.11). Genes: panB (AUC69_02850, A0A1E3VPB0)
  (6R)-5,10-methylene-5,6,7,8-tetrahydrofolate + 3-methyl-2-oxobutanoate + H2O = 2-dehydropantoate + (6S)-5,6,7,8-tetrahydrofolate [RHEA:11824]
Step 2 of 2: 2-dehydropantoate 2-reductase (EC 1.1.1.169). Genes: AUC69_06910 (A0A1E3W6N7)
  (R)-pantoate + NADP(+) = 2-dehydropantoate + NADPH + H(+) [RHEA:16233]

Sub-pathway: beta-alanine from L-aspartate
Step 1 of 1: aspartate 1-decarboxylase (EC 4.1.1.11). Genes: panD (AUC69_11325, A0A1E3VW60)
  L-aspartate + H(+) = beta-alanine + CO2 [RHEA:19497]

Sub-pathway: (R)-pantothenate from (R)-pantoate and beta-alanine
Step 1 of 1: pantoate--beta-alanine ligase (AMP-forming) (EC 6.3.2.1). Genes: panC (AUC69_14945, A0A1E3VSD7)
  (R)-pantoate + beta-alanine + ATP = (R)-pantothenate + AMP + diphosphate + H(+) [RHEA:10912]

Pathway: (R)-pantothenate biosynthesis (cofactor biosynthesis) in Methyloceanibacter superfactus.
